Organism: Ramphastos sulfuratus. Proteins placed by automatic annotation (unreviewed entries).

Sub-pathway: acetoacetate from (S)-3-hydroxy-3-methylglutaryl-CoA
Step 1 of 1: hydroxymethylglutaryl-CoA lyase (EC 4.1.3.4). Genes: Hmgcll1 (RAMSUL_R11785, A0A852C3A5), Hmgcl (RAMSUL_R04549, A0A852CMD5)
  (3S)-3-hydroxy-3-methylglutaryl-CoA = acetoacetate + acetyl-CoA [RHEA:24404]

Pathway: (S)-3-hydroxy-3-methylglutaryl-CoA degradation (metabolic intermediate metabolism) in Ramphastos sulfuratus.
